Organism: Pontimonas salivibrio. Proteins placed by automatic annotation (unreviewed entries).

Sub-pathway: GMP from XMP (L-Gln route)
Step 1 of 1: GMP synthase (glutamine-hydrolyzing) (EC 6.3.5.2). Genes: guaA (C3B54_11363, A0A2L2BNW3)
  XMP + L-glutamine + ATP + H2O = GMP + L-glutamate + AMP + diphosphate + 2 H(+) [RHEA:11680]

Pathway: GMP biosynthesis (purine metabolism) in Pontimonas salivibrio.
